# RNA processing > pre-mRNA splicing > U2-type-intron-specific major spliceosome > U4/U6 U5 small nuclear ribonucleoprotein particle (snRNP) > protein factor (PRPF3)

Organism: Zoysia japonica ssp. nagirizaki
Source: MapMan bin assignment (PLAZA 5.0)

Genes assigned to this bin (1):
- Zjn_sc00026.1.g03000.1.sm.mkhc

Identifier: 16.2.1.5.3
Parent bin: RNA processing > pre-mRNA splicing > U2-type-intron-specific major spliceosome > U4/U6 U5 small nuclear ribonucleoprotein particle (snRNP)
